A KEGG organism pathway
Organism: Fervidibacillus albus (Prokaryotes > Bacteria > Bacilli > Fervidibacillus)
Projected from a reference pathway through KEGG orthologs, so not all of it need apply to this organism.
Only part of this genome's gene assignments is listed here.

Reactions
Ammonia => L-Glutamine. ATP + L-Glutamate + Ammonia <=> ADP + Orthophosphate + L-Glutamine (R00253, EC 6.3.1.2). Catalysed by glutamine synthetase: glnA (OE104_05710).
L-Arginine => L-Ornithine + Urea. L-Arginine + H2O <=> L-Ornithine + Urea (R00551, EC 3.5.3.1). Catalysed by arginase: rocF (OE104_12580).
L-Glutamine => Ammonia. L-Glutamine + H2O <=> L-Glutamate + Ammonia (R00256, EC 3.5.1.2). Catalysed by glutaminase: glsA (OE104_07275).
2-Oxoglutarate => L-Glutamate. L-Aspartate + 2-Oxoglutarate <=> Oxaloacetate + L-Glutamate (R00355, EC 2.6.1.1). Catalysed by aspartate aminotransferase: OE104_04495.

Name of this pathway: Arginine biosynthesis - Fervidibacillus albus
KEGG pathway faf00220
Class: Metabolism > Amino acid metabolism
